# DNA damage response > nonhomologous end-joining (NHEJ) repair > LIG4-XRCC4 ligase complex > DNA ligase component LIG4

Organism: Lotus japonicus
Source: MapMan bin assignment (MapMan store resource 543)

Genes assigned to this bin (1):
- lotjagi6g1v0235200

Identifier: 14.4.3.1
Parent bin: DNA damage response > nonhomologous end-joining (NHEJ) repair > LIG4-XRCC4 ligase complex
